CDP-diacylglycerol biosynthesis in Carpediemonas membranifera

Class: Phospholipid metabolism. Proteins placed by automatic annotation (unreviewed entries).

Other members. Genes: J8273_8489 (A0A8J6AQW0), J8273_1307 (A0A8J6B2E8), J8273_2068 (A0A8J6E5U9)
